Redox homeostasis > glutathione-based redox regulation > glutathione S-transferase activities > class phi glutathione S-transferase
Setaria italica, MapMan bin assignment (PLAZA 5.0)

Identifier: 10.3.3.4
Parent bin: Redox homeostasis > glutathione-based redox regulation > glutathione S-transferase activities

Genes assigned to this bin (17):
- Seita.5G442000
- Seita.5G171100
- Seita.5G169900
- Seita.3G038600
- Seita.3G038400
- Seita.9G549600
- Seita.9G549900
- Seita.3G038700
- Seita.9G549800
- Seita.5G168800
- Seita.9G549700
- Seita.5G171200
- Seita.2G294000
- Seita.9G338500
- Seita.5G328300
- Seita.6G103600
- Seita.3G038500
